LPS lipid A biosynthesis in Flavobacterium xueshanense

Class: Bacterial outer membrane biogenesis. Proteins placed by automatic annotation (unreviewed entries).

Member: UDP-3-O-(3-hydroxymyristoyl)glucosamine N-acyltransferase (EC 2.3.1.191). Genes: lpxD (SAMN04488131_10984, A0A1I2G7T5), lpxD (SAMN04488131_1176, A0A1I2I326)
  a UDP-3-O-[(3R)-3-hydroxyacyl]-alpha-D-glucosamine + a (3R)-hydroxyacyl-[ACP] = a UDP-2-N,3-O-bis[(3R)-3-hydroxyacyl]-alpha-D-glucosamine + holo-[ACP] + H(+) [RHEA:53836]
